A KEGG organism pathway
Organism: Burkholderia humptydooensis FDAARGOS_899 (Prokaryotes > Bacteria > Betaproteobacteria > Burkholderia)
Projected from a reference pathway through KEGG orthologs, so not all of it need apply to this organism.

Interactions and regulation (reference wiring, genes placed by orthology):
- I6G56_25220 [ompU] activates beta-Lactam antibiotics.
- beta-Lactam antibiotics inhibits I6G56_12715 [mrcA] group (I6G56_12715 [mrcA], I6G56_18835 [mrcA], I6G56_28960 [mrcA], I6G56_30670 [mrcA]), mrdA, I6G56_17975 [ftsI]/I6G56_21915 [ftsI] and the complex of bpeB/I6G56_24375 [acrB]/I6G56_10250 [mexY] + bpeA/I6G56_24380 [acrA]/I6G56_10245 [mexX] + oprB group (oprB, I6G56_07785 [tolC], I6G56_18400 [tolC], I6G56_21615 [tolC], I6G56_01590 [oprM], I6G56_09320 [oprM], I6G56_09610 [oprM], I6G56_10255 [oprM], I6G56_24350 [oprM], I6G56_24990 [oprM], I6G56_27695 [oprM]).
- beta-Lactam antibiotics indirectly activates I6G56_02270 [ampG] and I6G56_30305 [oppA] group (I6G56_30305 [oppA], I6G56_30310 [oppB], I6G56_30315 [oppC], I6G56_30320 [oppD], I6G56_30325 [oppF]).
- I6G56_30305 [oppA] group indirectly activates nagZ/I6G56_09090 [nagZ].
- I6G56_02270 [ampG] indirectly activates nagZ/I6G56_09090 [nagZ].
- I6G56_10240 [mexZ] represses expression of I6G56_10245 [mexX] and I6G56_10250 [mexY].
- I6G56_28050 [ampC] inhibits beta-Lactam antibiotics.
- blaOXA inhibits beta-Lactam antibiotics.
- I6G56_23260 [penP] inhibits beta-Lactam antibiotics.

Genes:
- I6G56_25220: porin [K08720]
- I6G56_02270: AmpG family muropeptide MFS transporter [K08218]
- I6G56_09090: glycoside hydrolase family 3 protein [K01207; EC 3.2.1.52]
- nagZ (I6G56_14350): beta-N-acetylhexosaminidase [K01207; EC 3.2.1.52]
- I6G56_28050: beta-lactamase [K01467; EC 3.5.2.6]
- I6G56_30305: peptide ABC transporter substrate-binding protein [K15580]
- I6G56_30310: ABC transporter permease subunit [K15581]
- I6G56_30315: ABC transporter permease subunit [K15582]
- I6G56_30320: ABC transporter ATP-binding protein [K15583]
- I6G56_30325: ATP-binding cassette domain-containing protein [K10823]
- I6G56_23260: PenI family class A extended-spectrum beta-lactamase [K17836; EC 3.5.2.6]
- I6G56_10240: TetR family transcriptional regulator [K18129]
- I6G56_10245: MexX/AxyX family multidrug efflux RND transporter periplasmic adaptor subunit [K18094]
- I6G56_10250: multidrug efflux RND transporter permease subunit [K18095]
- bpeA (I6G56_05135): efflux RND transporter periplasmic adaptor BpeA [K03585]
- I6G56_24380: efflux RND transporter periplasmic adaptor subunit [K03585]
- bpeB (I6G56_05140): efflux RND transporter permease BpeB [K18138]
- I6G56_24375: efflux RND transporter permease subunit [K18138]
- I6G56_01590: efflux transporter outer membrane subunit [K18139]
- oprB (I6G56_05145): efflux RND transporter outer membrane subunit OprB [K18139]
- I6G56_09320: efflux transporter outer membrane subunit [K18139]
- I6G56_09610: efflux transporter outer membrane subunit [K18139]
- I6G56_10255: efflux transporter outer membrane subunit [K18139]
- oprB (I6G56_22315): efflux RND transporter outer membrane subunit OprB [K18139]
- I6G56_24350: efflux transporter outer membrane subunit [K18139]
- I6G56_24990: efflux transporter outer membrane subunit [K18139]
- I6G56_27695: efflux transporter outer membrane subunit [K18139]
- I6G56_07785: TolC family protein [K12340]
- I6G56_18400: TolC family protein [K12340]
- I6G56_21615: TolC family protein [K12340]
- I6G56_12715: penicillin-binding protein 1A [K05366; EC 2.4.99.28, 3.4.16.4]
- I6G56_18835: penicillin-binding protein 1A [K05366; EC 2.4.99.28, 3.4.16.4]
- I6G56_28960: transglycosylase domain-containing protein [K05366; EC 2.4.99.28, 3.4.16.4]
- I6G56_30670: PBP1A family penicillin-binding protein [K05366; EC 2.4.99.28, 3.4.16.4]
- mrdA (I6G56_02210): penicillin-binding protein 2 [K05515; EC 3.4.16.4]
- I6G56_17975: penicillin-binding protein 2 [K03587; EC 3.4.16.4]
- I6G56_21915: penicillin-binding protein 2 [K03587; EC 3.4.16.4]
- blaOXA (I6G56_28045): class D beta-lactamase [K19209; EC 3.5.2.6]

This pathway is beta-Lactam resistance - Burkholderia humptydooensis FDAARGOS_899.
KEGG pathway bhg01501
Class: Human Diseases > Drug resistance: antimicrobial

The beta-lactam antibiotics are the most widely used group of antibiotics, which exert their effect by interfering with the structural crosslinking of peptidoglycans in bacterial cell walls. Over the past decades, a rapid increase in the number of beta-lactam-resistant clinical isolates is observed. Bacterial resistance to beta-lactam antibiotics can be achieved by any of the following strategies: producing inactivating enzymes called beta-lactamases, altering the beta-lactam targets of penicillin-binding proteins (PBPs), reducing transport of beta-lactams into the periplasmic space via changes in porins, and using the mechanisms for exclusion of beta-lactams by way of efflux pumps. Resistance may result from intrinsic properties of organisms, through gene mutations, and through plasmid- and transposon-specified genes.

Related pathways:
- Peptidoglycan biosynthesis
